Protein homeostasis > protein quality control > smallHsp holdase chaperone activities > class-P protein
Cucumis sativus, MapMan bin assignment (MapMan store resource 536)

Identifier: 19.1.8.11
Parent bin: Protein homeostasis > protein quality control > smallHsp holdase chaperone activities

Genes assigned to this bin (1):
- csav3_5g000040
